Lysine Biosynthesis (SMP0644100)

Organism: Dialister succinatiphilus YIT 11850
Category: Metabolite Pathway / Metabolic
Propagated by homology from SMP0000794

Description
Lysine is biosynthesized from L-aspartic acid. L-Aspartic acid can be incorporated into the cell through various methods: C4 dicarboxylate/orotate:H+ symporter, glutamate/aspartate:H+ symporter GltP, dicarboxylate transporter, C4 dicarboxylate/C4 monocarboxylate transporter DauA, and glutamate/aspartate ABC transporter. L-Aspartic acid is phosphorylated by an ATP-driven aspartate kinase resulting in ADP and L-aspartyl-4-phosphate. L-Aspartyl-4-phosphate is then dehydrogenated through an NADPH-driven aspartate semialdehyde dehydrogenase resulting in a release of phosphate, NADP, and L-aspartic 4-semialdehyde (involved in methionine biosynthesis). L-Aspartic 4-semialdehyde interacts with a pyruvic acid through a 4-hydroxy-tetrahydrodipicolinate synthase resulting in a release of hydrogen ion, water, and (2S,4S)-4-hydroxy-2,3,4,5-tetrahydrodipicolinate. The latter compound is then reduced by an NADPH-driven 4-hydroxy-tetrahydrodipicolinate reductase resulting in a release of water, NADP, and (S)-2,3,4,5-tetrahydrodipicolinate, This compound interacts with succinyl-CoA and water through a tetrahydrodipicolinate succinylase resulting in a release of coenzyme A and N-succinyl-2-amino-6-ketopimelate. This compound interacts with L-glutamic acid through an N-succinyldiaminopimelate aminotransferase resulting in oxoglutaric acid and N-succinyl-L,L-2,6-diaminopimelate. The latter compound is then desuccinylated by reacting with water through an N-succinyl-L-diaminopimelate desuccinylase resulting in a succinic acid and L,L-diaminopimelate. This compound is then isomerized through a diaminopimelate epimerase resulting in a meso-diaminopimelate (involved in peptidoglycan biosynthesis I). This compound is then decarboxylated by a diaminopimelate decarboxylase resulting in a release of carbon dioxide and L-lysine. L-Lysine is then incorporated into the lysine degradation pathway. Lysine also regulates its own biosynthesis by repressing dihydrodipicolinate synthase and also by repressing lysine-sensitive aspartokinase 3. Diaminopielate is a precursor for lysine as well as other cell wall components. Synthesis of lysine starts by converting L-aspartic acid (L-aspartate) to L-Aspartyl-4-phosphate by aspartate kinase. L-Aspartyl-4-phosphate transforms to form L-aspartic 4-semialdehyde (L-aspartate semialdehyde) by aspartate semialdehyde dehydrogenase with NADPH. L-aspartic 4-semialdehyde can start the metabolic pathway of synthesis of methionine as well as synthesis of threonine. Aspartate kinase can be regulated by its end product: L-Lysine.

Compounds and other labels in the diagram
(2S,4S)-4-hydroxy-2,3,4,5-tetrahydrodipicolinate; (S)-2,3,4,5-tetrahydrodipicolinate; ABC Transporter; L,L-diaminopimelate; L-aspartic 4-semialdehyde; L-Aspartic acid; L-Aspartyl-4-phosphate; L-Glutamic acid; L-Lysine; meso-diaminopimelate; N-Succinyl-2-amino-6-ketopimelate; N-Succinyl-L,L-2,6-diaminopimelate; NADP; NADPH; Oxoglutaric acid; Protein; Pyruvic acid; Succinic acid; Succinyl-CoA

Reactions among these elements
1. L-aspartic 4-semialdehyde + Pyruvic acid => Hydrogen Ion + Water + (2S,4S)-4-hydroxy-2,3,4,5-tetrahydrodipicolinate; enzyme: 4-hydroxy-tetrahydrodipicolinate synthase
2. L,L-diaminopimelate => meso-diaminopimelate; enzyme: diaminopimelate epimerase
3. meso-diaminopimelate + Hydrogen Ion => L-Lysine + Carbon dioxide; enzyme: diaminopimelate decarboxylase, Diaminopimelate decarboxylase